Organism: Corynebacterium diphtheriae NCTC11397, genome GCF_001457455.1 (Actinomycetota); 7 of 8 orthologous groups of one pathway present.

- UbiE, Ubiquinone/menaquinone biosynthesis C-methylase UbiE/MenG (COG2226): AT687_RS01685 (WP_004566650.1, 229 aa), AT687_RS04330 (WP_014318907.1, 289 aa), AT687_RS05520 (WP_010934839.1, 255 aa), AT687_RS05795 (WP_014310403.1, 334 aa), AT687_RS05880 (WP_014303392.1, 209 aa), AT687_RS10620 (WP_014319473.1, 244 aa)
- BioW, Pimeloyl-CoA synthetase (COG1424; EC 6.2.1.14): AT687_RS06735 (WP_014303493.1, 241 aa)
- BioF, 7-keto-8-aminopelargonate synthetase (COG0156; EC 2.3.1.47): AT687_RS06740 (WP_014302000.1, 399 aa)
- BioA, Adenosylmethionine-8-amino-7-oxononanoate aminotransferase (COG0161; EC 2.6.1.62): AT687_RS05755 (WP_014306858.1, 437 aa)
- BioD, Dethiobiotin synthetase (COG0132; EC 6.3.3.3): AT687_RS05745 (WP_014301870.1, 216 aa), AT687_RS05760 (WP_010934877.1, 222 aa)
- BioB, Biotin synthase (COG0502; EC 2.8.1.6): AT687_RS00360 (WP_003850042.1, 331 aa), AT687_RS05055 (WP_014301802.1, 330 aa)
- BirA2, Biotin-protein ligase (COG0340; EC 6.3.4.15): AT687_RS02895 (WP_014318757.1, 266 aa)
Not found in this genome: CypX (COG2124)

Pathway or system: Biotin biosynthesis.
